scopoletin biosynthesis

Organism: Zea mays Ky21
Source: MaizeGDB_E2P2_Ky21 E2P2 pathway table (computationally predicted pathway/genome database)

Reactions in order:
1. S-adenosyl-L-methionine + (E)-caffeoyl-CoA => H+ + feruloyl-CoA + S-adenosyl-L-homocysteine (EC 2.1.1.104; CAFFEOYL-COA-O-METHYLTRANSFERASE-RXN)
   enzyme: caffeoyl-CoA O-methyltransferase, encoded by Zm00031ab105760, Zm00031ab207260, Zm00031ab207270, Zm00031ab273920, Zm00031ab282470, Zm00031ab390210, Zm00031ab433510
2. feruloyl-CoA + 2-oxoglutarate + dioxygen => 6'-hydroxyferuloyl-CoA + succinate + CO2 (EC 1.14.11; RXN-12349)
   no enzyme is linked to this step in the database
3. 6'-hydroxyferuloyl-CoA => scopoletin + coenzyme A (RXN-12350; spontaneous)

Genes (7): Zm00031ab105760, Zm00031ab207260, Zm00031ab207270, Zm00031ab273920, Zm00031ab282470, Zm00031ab390210, Zm00031ab433510

Identifier: PWY-6792
Pathway class: Coumarins Biosynthesis
Linked pathways: (E)-caffeoyl-CoA -> phenylpropanoid biosynthesis
Evidence in the reference record: experimental
References: PMID 18547395

Summary (from the reference record of this pathway):
Scopoletin (7-hydroxy-6-methoxy coumarin) is a hydroxycoumarin. It is found in a number of plant species including Arabidopsis, cassava, sweet potato, sunflower, cotton and tobacco [PMID 19004461, 18547395]. Scopoletin is thought to be involved in plant defense responses. In tobacco, accumulation of scopoletin was shown to strongly correlate with tobacco mosaic virus-induced localized acquired resistance [PMID 12060240]. Scopoletin was indicated to have many pharmacological effects as well, such as antidepressant [PMID 20599906], anti-arthritic [PMID 21078410], anti-gastro-esophageal inflammatory [PMID 21163341], potential in ameliorate insulin resistance [PMID 20886413], and potential in treatment of hypertriglyceridemia [PMID 17786283]. In addition, it was also shown to have antitermite activity [PMID 20563628]. The biosynthesis pathway leading to scopoletin in plants is still largely unclear. Genetic and biochemical evidence in Arabidopsis supports that, in this plant, scopoletin is derived from feruloyl-CoA, not ferulate [PMID 18547395] as previously thought. A 2-oxoglutarate-dependent dioxygenase is responsible for the ortho-hydroxylation of feruloyl-CoA, an important branch point from lignin biosynthesis. Ortho-hydroxylation of the feruloyl-CoA aromatic ring is followed by trans-cis isomerization of the side chain, and subsequent lactonization to close the ring and yield scopoletin. The mechanism of the E-Z isomerization step in the biosynthesis of coumarins varies between genera or even species, for being either light-dependent photoisomerization or light-independent enzyme catalyzed isomerization [PMID 19004461]. It is not clear what mechanism is involved in the above depicted scopoletin biosynthesis pathway in Arabidopsis.
